L-cysteine biosynthesis in Motilibacter rhizosphaerae

Class: Amino-acid biosynthesis. Proteins placed by automatic annotation (unreviewed entries).

Sub-pathway: L-cysteine from L-serine
Step 2 of 2: cysteine synthase (EC 2.5.1.47); cystathionine beta-synthase (EC 4.2.1.22). Genes: EV189_2756 (A0A4Q7NPW1)
  O-acetyl-L-serine + hydrogen sulfide = L-cysteine + acetate [RHEA:14829]
  L-homocysteine + L-serine = L,L-cystathionine + H2O [RHEA:10112]
